L-phenylalanine degradation in Syrrhaptes paradoxus

Class: Amino-acid degradation. Proteins placed by automatic annotation (unreviewed entries).

Sub-pathway: acetoacetate and fumarate from L-phenylalanine
Step 1 of 6: phenylalanine 4-monooxygenase (EC 1.14.16.1). Genes: Pah (SYRPAR_R04999, A0A7L3AFC8)
  (6R)-L-erythro-5,6,7,8-tetrahydrobiopterin + L-phenylalanine + O2 = (4aS,6R)-4a-hydroxy-L-erythro-5,6,7,8-tetrahydrobiopterin + L-tyrosine [RHEA:20273]
Step 2 of 6: tyrosine transaminase (EC 2.6.1.5); aromatic-amino-acid transaminase (EC 2.6.1.57). Genes: Tat (SYRPAR_R08344, A0A7L3AT46)
  L-tyrosine + 2-oxoglutarate = 3-(4-hydroxyphenyl)pyruvate + L-glutamate [RHEA:15093]
Step 4 of 6: homogentisate 1,2-dioxygenase (EC 1.13.11.5). Genes: Hgd (SYRPAR_R05893, A0A7L3B237)
  homogentisate + O2 = 4-maleylacetoacetate + H(+) [RHEA:15449]
Step 5 of 6: maleylacetoacetate isomerase (EC 5.2.1.2); glutathione transferase (EC 2.5.1.18). Genes: Gstz1 (SYRPAR_R04647, A0A7L3B0P2)
  4-maleylacetoacetate = 4-fumarylacetoacetate [RHEA:14817]
  RX + glutathione = an S-substituted glutathione + a halide anion + H(+) [RHEA:16437]
Step 6 of 6: fumarylacetoacetase (EC 3.7.1.2). Genes: Fah (SYRPAR_R10413, A0A7L3AJI6)
  4-fumarylacetoacetate + H2O = acetoacetate + fumarate + H(+) [RHEA:10244]
